Spermidine biosynthesis in Sphingomonas psychrotolerans

Class: Amine and polyamine biosynthesis. Proteins placed by automatic annotation (unreviewed entries).

Sub-pathway: spermidine from putrescine
Step 1 of 1: spermidine synthase (EC 2.5.1.16). Genes: speE (CVN68_00840, A0A2K8MA00)
  S-adenosyl 3-(methylsulfanyl)propylamine + putrescine = S-methyl-5'-thioadenosine + spermidine + H(+) [RHEA:12721]
